One subsystem of EMBL GEMs Acidithrix ferrooxidans Py F3, a genome-scale metabolic model of Acidithrix ferrooxidans Py F3: 6 reactions and 5 genes.
The model file names no subsystems; reactions are grouped by the subsystem or pathway that their identifiers have in BiGG, VMH, KEGG or MetaCyc, so a group may be only a fragment of its pathway.

1. Acetyl-CoA synthetase, EC 6.2.1.1
   Acetate + ATP + CoA -> Acetyl-CoA + AMP + Diphosphate  (cytosol)
   Genes: WP_052606351.1 or WP_052606553.1

2. Alcohol dehydrogenase (ethanol), EC 1.1.1.71
   Ethanol + NAD+ <-> Acetaldehyde + H+ + NADH  (cytosol)
   Genes: WP_052605197.1

3. Lactate racemase, EC 5.1.2.1
   L-Lactate <-> D-Lactate  (cytosol)
   Genes: WP_052605657.1

4. D-lactate dehydrogenase, EC 1.1.1.28
   D-Lactate + NAD+ <-> H+ + NADH + Pyruvate  (cytosol)

5. D-Lactaldehyde NAD+ oxidoreductase (glutathione-formylating)
   Reduced glutathione + D-Lactaldehyde + NAD+ <-> H+ + (R)-S-Lactoylglutathione + NADH  (cytosol)

6. Oxaloacetate decarboxylase, EC 4.1.1.3
   H+ + Oxaloacetate -> CO2 + Pyruvate  (cytosol)
   Genes: WP_052604250.1

Subsystem: Pyruvate metabolism